Riboflavin metabolism - Lacticaseibacillus rhamnosus GG
KEGG pathway lrg00740
Organism: Lacticaseibacillus rhamnosus GG (Prokaryotes > Bacteria > Bacilli > Lacticaseibacillus)
The steps and any description are KEGG's general ones. This genome's genes are matched to them by orthology.
Class: Metabolism > Metabolism of cofactors and vitamins

Reactions
  Riboflavin => FMN. ATP + Riboflavin <=> ADP + FMN (R00549, EC 2.7.1.26). Catalysed by riboflavin kinase / FMN adenylyltransferase: LRHM_1545.
  FMN => FAD. ATP + FMN <=> Diphosphate + FAD (R00161, EC 2.7.7.2). Catalysed by riboflavin kinase / FMN adenylyltransferase: LRHM_1545.
  FMN => Reduced FMN. Reduced FMN + NADP+ <=> FMN + NADPH + H+ (R05706, EC 1.5.1.38). Catalysed by FMN reductase (NADPH): LRHM_1852.
  Dimethylallyl diphosphate => Dimethylallyl phosphate. Dimethylallyl diphosphate + H2O <=> Dimethylallyl phosphate + Orthophosphate (R12896, EC 3.6.1.-). Catalysed by ADP-ribose diphosphatase: LRHM_1244, LRHM_1390.
  Prenol => Dimethylallyl phosphate. Prenol + ATP <=> Dimethylallyl phosphate + ADP (R12897, EC 2.7.1.-). Catalysed by hydroxyethylthiazole kinase: LRHM_0356.
